One subsystem of Psychrobacter_glaciei_A27_bc71_testmultiplegenomes (TheMEMOLab/SalmonMicrobialGenomeAtlas_SMGA), a genome-scale metabolic model of Psychrobacter glaciei: 11 reactions and 20 genes.

reaction | equation | compartment | EC | gene rule | PMID
glutamate racemase | D-Glutamate <-> L-glutamate | cytosol | 5.1.1.3 | Psychrobacter_glaciei_A27_bc71__testmultiplegenomes.RAST.CDS.2892 | -
4-aminobutyrate transaminase | 4-Aminobutanoate + 2-Oxoglutarate <-> L-glutamate + Succinic semialdehyde | cytosol | - | Psychrobacter_glaciei_A27_bc71__testmultiplegenomes.RAST.CDS.2133 or Psychrobacter_glaciei_A27_bc71__testmultiplegenomes.RAST.CDS.2134 | -
L-Alanine Transaminase | 2-Oxoglutarate + L-alanine <-> L-glutamate + Pyruvate | cytosol | 2.6.1.2 | Psychrobacter_glaciei_A27_bc71__testmultiplegenomes.RAST.CDS.1138 | -
Glutamine Synthetase | ATP + L-glutamate + Ammonium -> ADP + L-glutamine + proton + hydrogenphosphate | cytosol | 6.3.1.2 | (Psychrobacter_glaciei_A27_bc71__testmultiplegenomes.RAST.CDS.1896 or Psychrobacter_glaciei_A27_bc71__testmultiplegenomes.RAST.CDS.1895) or Psychrobacter_glaciei_A27_bc71__testmultiplegenomes.RAST.CDS.2124 | -
glutaminase | L-glutamine + Water -> L-glutamate + Ammonium | cytosol | 1.4.1.13, 1.4.7.1, 3.5.1.2 | (Psychrobacter_glaciei_A27_bc71__testmultiplegenomes.RAST.CDS.2114 or Psychrobacter_glaciei_A27_bc71__testmultiplegenomes.RAST.CDS.2113) or Psychrobacter_glaciei_A27_bc71__testmultiplegenomes.RAST.CDS.560 or Psychrobacter_glaciei_A27_bc71__testmultiplegenomes.RAST.CDS.2112 | -
Glutamate Decarboxylase | L-glutamate + proton -> 4-Aminobutanoate + Carbon dioxide | cytosol | 4.1.1.15 | Psychrobacter_glaciei_A27_bc71__testmultiplegenomes.RAST.CDS.1716 or Psychrobacter_glaciei_A27_bc71__testmultiplegenomes.RAST.CDS.1717 | -
glutamate dehydrogenase (NAD) | L-glutamate + Water + Nicotinamide adenine dinucleotide -> 2-Oxoglutarate + proton + Nicotinamide adenine dinucleotide - reduced + Ammonium | cytosol | 1.4.1.2, 1.4.1.3, 1.4.1.4 | Psychrobacter_glaciei_A27_bc71__testmultiplegenomes.RAST.CDS.1840 | -
glutamate dehydrogenase (NADP) | L-glutamate + Water + Nicotinamide adenine dinucleotide phosphate <-> 2-Oxoglutarate + proton + Nicotinamide adenine dinucleotide phosphate - reduced + Ammonium | cytosol | 1.4.1.13, 1.4.1.3, 1.4.1.4 | (Psychrobacter_glaciei_A27_bc71__testmultiplegenomes.RAST.CDS.1611 or Psychrobacter_glaciei_A27_bc71__testmultiplegenomes.RAST.CDS.2798) or Psychrobacter_glaciei_A27_bc71__testmultiplegenomes.RAST.CDS.2797 or Psychrobacter_glaciei_A27_bc71__testmultiplegenomes.RAST.CDS.2525 | -
L-Glutamate:NADP+ oxidoreductase (transaminating) | 2 L-glutamate + Nicotinamide adenine dinucleotide phosphate <-> 2-Oxoglutarate + L-glutamine + proton + Nicotinamide adenine dinucleotide phosphate - reduced | cytosol | - | (Psychrobacter_glaciei_A27_bc71__testmultiplegenomes.RAST.CDS.2798 or Psychrobacter_glaciei_A27_bc71__testmultiplegenomes.RAST.CDS.1611) and Psychrobacter_glaciei_A27_bc71__testmultiplegenomes.RAST.CDS.2797 | -
(S)-1-pyrroline-5-carboxylate:NADP+ oxidoreductase | 1-Pyrroline-5-carboxylate + 2 Water + Nicotinamide adenine dinucleotide phosphate <-> L-glutamate + proton + Nicotinamide adenine dinucleotide phosphate - reduced | cytosol | - | Psychrobacter_glaciei_A27_bc71__testmultiplegenomes.RAST.CDS.1484 or Psychrobacter_glaciei_A27_bc71__testmultiplegenomes.RAST.CDS.1485 | -
1-pyrroline-5-carboxylate dehydrogenase | L-Glutamate 5-semialdehyde + Water + Nicotinamide adenine dinucleotide -> L-glutamate + 2 proton + Nicotinamide adenine dinucleotide - reduced | cytosol | 1.2.1.88, 1.5.1.12 | Psychrobacter_glaciei_A27_bc71__testmultiplegenomes.RAST.CDS.1485 or Psychrobacter_glaciei_A27_bc71__testmultiplegenomes.RAST.CDS.1484 | -

Genes: Psychrobacter_glaciei_A27_bc71__testmultiplegenomes.RAST.CDS.2133, Psychrobacter_glaciei_A27_bc71__testmultiplegenomes.RAST.CDS.2134, Psychrobacter_glaciei_A27_bc71__testmultiplegenomes.RAST.CDS.1138, Psychrobacter_glaciei_A27_bc71__testmultiplegenomes.RAST.CDS.1896, Psychrobacter_glaciei_A27_bc71__testmultiplegenomes.RAST.CDS.1895, Psychrobacter_glaciei_A27_bc71__testmultiplegenomes.RAST.CDS.2124, Psychrobacter_glaciei_A27_bc71__testmultiplegenomes.RAST.CDS.1716, Psychrobacter_glaciei_A27_bc71__testmultiplegenomes.RAST.CDS.1717, Psychrobacter_glaciei_A27_bc71__testmultiplegenomes.RAST.CDS.1840, Psychrobacter_glaciei_A27_bc71__testmultiplegenomes.RAST.CDS.1611, Psychrobacter_glaciei_A27_bc71__testmultiplegenomes.RAST.CDS.2798, Psychrobacter_glaciei_A27_bc71__testmultiplegenomes.RAST.CDS.2797, Psychrobacter_glaciei_A27_bc71__testmultiplegenomes.RAST.CDS.2525, Psychrobacter_glaciei_A27_bc71__testmultiplegenomes.RAST.CDS.2114, Psychrobacter_glaciei_A27_bc71__testmultiplegenomes.RAST.CDS.2113, Psychrobacter_glaciei_A27_bc71__testmultiplegenomes.RAST.CDS.560, Psychrobacter_glaciei_A27_bc71__testmultiplegenomes.RAST.CDS.2112, Psychrobacter_glaciei_A27_bc71__testmultiplegenomes.RAST.CDS.2892, Psychrobacter_glaciei_A27_bc71__testmultiplegenomes.RAST.CDS.1484, Psychrobacter_glaciei_A27_bc71__testmultiplegenomes.RAST.CDS.1485

Subsystem: Glutamate metabolism